A KEGG organism pathway
Organism: Ipomoea triloba (trilobed morning glory) (Eukaryotes > Plants > Eudicots > Morning-glory family)
Projected from a reference pathway through KEGG orthologs, so not all of it need apply to this organism.

[Genes]
  116016636: uncharacterized protein LOC116016636 [K01190; EC 3.2.1.23]
  116010355: beta-galactosidase 17 [K12309; EC 3.2.1.23]
  116023277: beta-hexosaminidase 3 [K12373; EC 3.2.1.52]
  115999898: beta-hexosaminidase 1 [K12373; EC 3.2.1.52]
  116015362: beta-hexosaminidase 2 [K12373; EC 3.2.1.52]
  116010167: probable alpha-mannosidase At5g13980 isoform X1 [K01191; EC 3.2.1.24]
  115999184: alpha-mannosidase [K01191; EC 3.2.1.24]
  115999850: alpha-mannosidase-like isoform X1 [K01191; EC 3.2.1.24]
  116013662: cytosolic endo-beta-N-acetylglucosaminidase 1 [K01227; EC 3.2.1.96]
  116017210: alpha-L-fucosidase 1-like [K01206; EC 3.2.1.51]
  116012815: alpha-L-fucosidase 1-like [K01206; EC 3.2.1.51]
  115999595: alpha-L-fucosidase 1-like [K01206; EC 3.2.1.51]
  116029351: alpha-L-fucosidase 2 [K15923; EC 3.2.1.51]
  116014091: probable isoaspartyl peptidase/L-asparaginase 3 [K01444; EC 3.5.1.26]
  116001849: non-lysosomal glucosylceramidase [K17108; EC 3.2.1.45]
  116017763: non-lysosomal glucosylceramidase isoform X1 [K17108; EC 3.2.1.45]
  116031398: non-lysosomal glucosylceramidase isoform X1 [K17108; EC 3.2.1.45]

This pathway is Other glycan degradation - Ipomoea triloba (trilobed morning glory).
KEGG pathway itr00511
Class: Metabolism > Glycan biosynthesis and metabolism
